Glycerolipid metabolism in Schizosaccharomyces pombe (part 5 of 6)
Subsystem of ecModel_batch_curated (Yeast-Species-GEMs, ec_Schizosaccharomyces_pombe_GEM), a genome-scale metabolic model of Schizosaccharomyces pombe. It holds 629 reactions and 16 genes.

reaction | equation | compartment | EC | gene rule | PMID
r_2309No1: glycerol-3-phosphate acyltransferase (16:1), ER membrane (No1) | palmitoleoyl-CoA(4-) [endoplasmic reticulum membrane] + glycerol 3-phosphate [endoplasmic reticulum membrane] + 5.8851e-06 prot_Q9P7P0 [cytoplasm] → CoA [endoplasmic reticulum membrane] + 1-acyl-sn-glycerol 3-phosphate (16:1) [endoplasmic reticulum membrane] | several | - | YOL4_SCHPO | -
r_2334No1: 1-acyl-sn-glycerol-3-phosphate acyltransferase (1-16:1, 2-16:1), ER membrane (No1) | palmitoleoyl-CoA(4-) [endoplasmic reticulum membrane] + 1-acyl-sn-glycerol 3-phosphate (16:1) [endoplasmic reticulum membrane] + 8.2305e-06 prot_O42916 [cytoplasm] → CoA [endoplasmic reticulum membrane] + phosphatidate (1-16:1, 2-16:1) [endoplasmic reticulum membrane] | several | - | ALE1_SCHPO | -
r_2346: PA phosphatase (1-16:1, 2-16:1), ER membrane | H2O + phosphatidate (1-16:1, 2-16:1) → phosphate + diglyceride (1-16:1, 2-16:1) | endoplasmic reticulum membrane | 3.1.3.4 | NED1_SCHPO | -
arm_r_2335: 1-acyl-sn-glycerol-3-phosphate acyltransferase (1-16:1, 2-18:1), ER membrane (arm) | oleoyl-CoA + 1-acyl-sn-glycerol 3-phosphate (16:1) → pmet_r_2335 | endoplasmic reticulum membrane | - | YLD2_SCHPO or ALE1_SCHPO | -
r_2335No1: 1-acyl-sn-glycerol-3-phosphate acyltransferase (1-16:1, 2-18:1), ER membrane (No1) | 0.0037037 prot_Q9US20 [cytoplasm] + pmet_r_2335 [endoplasmic reticulum membrane] → CoA [endoplasmic reticulum membrane] + phosphatidate (1-16:1, 2-18:1) [endoplasmic reticulum membrane] | several | - | YLD2_SCHPO | -
r_2347: PA phosphatase (1-16:1, 2-18:1), ER membrane | H2O + phosphatidate (1-16:1, 2-18:1) → phosphate + diglyceride (1-16:1, 2-18:1) | endoplasmic reticulum membrane | 3.1.3.4 | NED1_SCHPO | -
r_2335No2: 1-acyl-sn-glycerol-3-phosphate acyltransferase (1-16:1, 2-18:1), ER membrane (No2) | 8.2305e-06 prot_O42916 [cytoplasm] + pmet_r_2335 [endoplasmic reticulum membrane] → CoA [endoplasmic reticulum membrane] + phosphatidate (1-16:1, 2-18:1) [endoplasmic reticulum membrane] | several | - | ALE1_SCHPO | -
r_2310No1: glycerol-3-phosphate acyltransferase (18:0), ER membrane (No1) | stearoyl-CoA [endoplasmic reticulum membrane] + glycerol 3-phosphate [endoplasmic reticulum membrane] + 0.0047081 prot_Q9P7P0 [cytoplasm] → CoA [endoplasmic reticulum membrane] + 1-acyl-sn-glycerol 3-phosphate (18:0) [endoplasmic reticulum membrane] | several | - | YOL4_SCHPO | -
r_2336No1: 1-acyl-sn-glycerol-3-phosphate acyltransferase (1-18:0, 2-16:1), ER membrane (No1) | palmitoleoyl-CoA(4-) [endoplasmic reticulum membrane] + 1-acyl-sn-glycerol 3-phosphate (18:0) [endoplasmic reticulum membrane] + 8.2305e-06 prot_O42916 [cytoplasm] → CoA [endoplasmic reticulum membrane] + phosphatidate (1-18:0, 2-16:1) [endoplasmic reticulum membrane] | several | - | ALE1_SCHPO | -
r_2348: PA phosphatase (1-18:0, 2-16:1), ER membrane | H2O + phosphatidate (1-18:0, 2-16:1) → phosphate + diglyceride (1-18:0, 2-16:1) | endoplasmic reticulum membrane | 3.1.3.4 | NED1_SCHPO | -
arm_r_2337: 1-acyl-sn-glycerol-3-phosphate acyltransferase (1-18:0, 2-18:1), ER membrane (arm) | oleoyl-CoA + 1-acyl-sn-glycerol 3-phosphate (18:0) → pmet_r_2337 | endoplasmic reticulum membrane | - | YLD2_SCHPO or ALE1_SCHPO | -
r_2337No1: 1-acyl-sn-glycerol-3-phosphate acyltransferase (1-18:0, 2-18:1), ER membrane (No1) | 0.0037037 prot_Q9US20 [cytoplasm] + pmet_r_2337 [endoplasmic reticulum membrane] → CoA [endoplasmic reticulum membrane] + phosphatidate (1-18:0, 2-18:1) [endoplasmic reticulum membrane] | several | - | YLD2_SCHPO | -
r_2349: PA phosphatase (1-18:0, 2-18:1), ER membrane | H2O + phosphatidate (1-18:0, 2-18:1) → phosphate + diglyceride (1-18:0, 2-18:1) | endoplasmic reticulum membrane | 3.1.3.4 | NED1_SCHPO | -
r_2337No2: 1-acyl-sn-glycerol-3-phosphate acyltransferase (1-18:0, 2-18:1), ER membrane (No2) | 8.2305e-06 prot_O42916 [cytoplasm] + pmet_r_2337 [endoplasmic reticulum membrane] → CoA [endoplasmic reticulum membrane] + phosphatidate (1-18:0, 2-18:1) [endoplasmic reticulum membrane] | several | - | ALE1_SCHPO | -
r_2311No1: glycerol-3-phosphate acyltransferase (18:1), ER membrane (No1) | oleoyl-CoA [endoplasmic reticulum membrane] + glycerol 3-phosphate [endoplasmic reticulum membrane] + 0.0037037 prot_Q9P7P0 [cytoplasm] → CoA [endoplasmic reticulum membrane] + 1-acyl-sn-glycerol 3-phosphate (18:1) [endoplasmic reticulum membrane] | several | - | YOL4_SCHPO | -
r_2338No1: 1-acyl-sn-glycerol-3-phosphate acyltransferase (1-18:1, 2-16:1), ER membrane (No1) | palmitoleoyl-CoA(4-) [endoplasmic reticulum membrane] + 1-acyl-sn-glycerol 3-phosphate (18:1) [endoplasmic reticulum membrane] + 8.2305e-06 prot_O42916 [cytoplasm] → CoA [endoplasmic reticulum membrane] + phosphatidate (1-18:1, 2-16:1) [endoplasmic reticulum membrane] | several | - | ALE1_SCHPO | -
r_2350: PA phosphatase (1-18:1, 2-16:1), ER membrane | H2O + phosphatidate (1-18:1, 2-16:1) → phosphate + diglyceride (1-18:1, 2-16:1) | endoplasmic reticulum membrane | 3.1.3.4 | NED1_SCHPO | -
arm_r_2339: 1-acyl-sn-glycerol-3-phosphate acyltransferase (1-18:1, 2-18:1), ER membrane (arm) | oleoyl-CoA + 1-acyl-sn-glycerol 3-phosphate (18:1) → pmet_r_2339 | endoplasmic reticulum membrane | - | YLD2_SCHPO or ALE1_SCHPO | -
r_2339No1: 1-acyl-sn-glycerol-3-phosphate acyltransferase (1-18:1, 2-18:1), ER membrane (No1) | 0.0037037 prot_Q9US20 [cytoplasm] + pmet_r_2339 [endoplasmic reticulum membrane] → CoA [endoplasmic reticulum membrane] + phosphatidate (1-18:1, 2-18:1) [endoplasmic reticulum membrane] | several | - | YLD2_SCHPO | -
r_2351: PA phosphatase (1-18:1, 2-18:1), ER membrane | H2O + phosphatidate (1-18:1, 2-18:1) → phosphate + diglyceride (1-18:1, 2-18:1) | endoplasmic reticulum membrane | 3.1.3.4 | NED1_SCHPO | -
r_2339No2: 1-acyl-sn-glycerol-3-phosphate acyltransferase (1-18:1, 2-18:1), ER membrane (No2) | 8.2305e-06 prot_O42916 [cytoplasm] + pmet_r_2339 [endoplasmic reticulum membrane] → CoA [endoplasmic reticulum membrane] + phosphatidate (1-18:1, 2-18:1) [endoplasmic reticulum membrane] | several | - | ALE1_SCHPO | -
r_2312No1: dihydroxyacetone phosphate acyltransferase (16:0), ER membrane (No1) | palmitoyl-CoA [endoplasmic reticulum membrane] + dihydroxyacetone phosphate [endoplasmic reticulum membrane] + 0.0017361 prot_Q9P7P0 [cytoplasm] → CoA [endoplasmic reticulum membrane] + acylglycerone phosphate (16:0) [endoplasmic reticulum membrane] | several | - | YOL4_SCHPO | -
r_2313No1: dihydroxyacetone phosphate acyltransferase (16:1), ER membrane (No1) | palmitoleoyl-CoA(4-) [endoplasmic reticulum membrane] + dihydroxyacetone phosphate [endoplasmic reticulum membrane] + 5.8851e-06 prot_Q9P7P0 [cytoplasm] → CoA [endoplasmic reticulum membrane] + acylglycerone phosphate (16:1) [endoplasmic reticulum membrane] | several | - | YOL4_SCHPO | -
r_2314No1: dihydroxyacetone phosphate acyltransferase (18:0), ER membrane (No1) | stearoyl-CoA [endoplasmic reticulum membrane] + dihydroxyacetone phosphate [endoplasmic reticulum membrane] + 0.0047081 prot_Q9P7P0 [cytoplasm] → CoA [endoplasmic reticulum membrane] + acylglycerone phosphate (18:0) [endoplasmic reticulum membrane] | several | - | YOL4_SCHPO | -
r_2315No1: dihydroxyacetone phosphate acyltransferase (18:1), ER membrane (No1) | oleoyl-CoA [endoplasmic reticulum membrane] + dihydroxyacetone phosphate [endoplasmic reticulum membrane] + 0.0037037 prot_Q9P7P0 [cytoplasm] → CoA [endoplasmic reticulum membrane] + acylglycerone phosphate (18:1) [endoplasmic reticulum membrane] | several | - | YOL4_SCHPO | -
r_2316No1: glycerol-3-phosphate acyltransferase (16:0), lipid particle (No1) | glycerol 3-phosphate [lipid particle] + palmitoyl-CoA [lipid particle] + 0.0017361 prot_Q9P7P0 [cytoplasm] → CoA [lipid particle] + 1-acyl-sn-glycerol 3-phosphate (16:0) [lipid particle] | several | - | YOL4_SCHPO | -
arm_r_2340: 1-acyl-sn-glycerol-3-phosphate acyltransferase (1-16:0, 2-18:1), lipid particle (arm) | oleoyl-CoA + 1-acyl-sn-glycerol 3-phosphate (16:0) → pmet_r_2340 | lipid particle | - | YLD2_SCHPO or YEX5_SCHPO | -
r_2340No1: 1-acyl-sn-glycerol-3-phosphate acyltransferase (1-16:0, 2-18:1), lipid particle (No1) | 0.0037037 prot_Q9US20 [cytoplasm] + pmet_r_2340 [lipid particle] → CoA [lipid particle] + phosphatidate (1-16:0, 2-18:1) [lipid particle] | several | - | YLD2_SCHPO | -
r_2340No2: 1-acyl-sn-glycerol-3-phosphate acyltransferase (1-16:0, 2-18:1), lipid particle (No2) | pmet_r_2340 [lipid particle] + 2.05e-05 prot_Q9Y827 [cytoplasm] → CoA [lipid particle] + phosphatidate (1-16:0, 2-18:1) [lipid particle] | several | - | YEX5_SCHPO | -
r_2317No1: glycerol-3-phosphate acyltransferase (16:1), lipid particle (No1) | glycerol 3-phosphate [lipid particle] + palmitoleoyl-CoA(4-) [lipid particle] + 5.8851e-06 prot_Q9P7P0 [cytoplasm] → CoA [lipid particle] + 1-acyl-sn-glycerol 3-phosphate (16:1) [lipid particle] | several | - | YOL4_SCHPO | -
arm_r_2341: 1-acyl-sn-glycerol-3-phosphate acyltransferase (1-16:1, 2-18:1), lipid particle (arm) | oleoyl-CoA + 1-acyl-sn-glycerol 3-phosphate (16:1) → pmet_r_2341 | lipid particle | - | YLD2_SCHPO or YEX5_SCHPO | -
r_2341No1: 1-acyl-sn-glycerol-3-phosphate acyltransferase (1-16:1, 2-18:1), lipid particle (No1) | 0.0037037 prot_Q9US20 [cytoplasm] + pmet_r_2341 [lipid particle] → CoA [lipid particle] + phosphatidate (1-16:1, 2-18:1) [lipid particle] | several | - | YLD2_SCHPO | -
r_2341No2: 1-acyl-sn-glycerol-3-phosphate acyltransferase (1-16:1, 2-18:1), lipid particle (No2) | 2.05e-05 prot_Q9Y827 [cytoplasm] + pmet_r_2341 [lipid particle] → CoA [lipid particle] + phosphatidate (1-16:1, 2-18:1) [lipid particle] | several | - | YEX5_SCHPO | -
r_2318No1: glycerol-3-phosphate acyltransferase (18:0), lipid particle (No1) | glycerol 3-phosphate [lipid particle] + stearoyl-CoA [lipid particle] + 0.0047081 prot_Q9P7P0 [cytoplasm] → CoA [lipid particle] + 1-acyl-sn-glycerol 3-phosphate (18:0) [lipid particle] | several | - | YOL4_SCHPO | -
arm_r_2342: 1-acyl-sn-glycerol-3-phosphate acyltransferase (1-18:0, 2-18:1), lipid particle (arm) | oleoyl-CoA + 1-acyl-sn-glycerol 3-phosphate (18:0) → pmet_r_2342 | lipid particle | - | YLD2_SCHPO or YEX5_SCHPO | -
r_2342No1: 1-acyl-sn-glycerol-3-phosphate acyltransferase (1-18:0, 2-18:1), lipid particle (No1) | 0.0037037 prot_Q9US20 [cytoplasm] + pmet_r_2342 [lipid particle] → CoA [lipid particle] + phosphatidate (1-18:0, 2-18:1) [lipid particle] | several | - | YLD2_SCHPO | -
r_2342No2: 1-acyl-sn-glycerol-3-phosphate acyltransferase (1-18:0, 2-18:1), lipid particle (No2) | 2.05e-05 prot_Q9Y827 [cytoplasm] + pmet_r_2342 [lipid particle] → CoA [lipid particle] + phosphatidate (1-18:0, 2-18:1) [lipid particle] | several | - | YEX5_SCHPO | -
r_2319No1: glycerol-3-phosphate acyltransferase (18:1), lipid particle (No1) | glycerol 3-phosphate [lipid particle] + oleoyl-CoA [lipid particle] + 0.0037037 prot_Q9P7P0 [cytoplasm] → CoA [lipid particle] + 1-acyl-sn-glycerol 3-phosphate (18:1) [lipid particle] | several | - | YOL4_SCHPO | -
arm_r_2343: 1-acyl-sn-glycerol-3-phosphate acyltransferase (1-18:1, 2-18:1), lipid particle (arm) | oleoyl-CoA + 1-acyl-sn-glycerol 3-phosphate (18:1) → pmet_r_2343 | lipid particle | - | YLD2_SCHPO or YEX5_SCHPO | -
r_2343No1: 1-acyl-sn-glycerol-3-phosphate acyltransferase (1-18:1, 2-18:1), lipid particle (No1) | 0.0037037 prot_Q9US20 [cytoplasm] + pmet_r_2343 [lipid particle] → CoA [lipid particle] + phosphatidate (1-18:1, 2-18:1) [lipid particle] | several | - | YLD2_SCHPO | -
r_2343No2: 1-acyl-sn-glycerol-3-phosphate acyltransferase (1-18:1, 2-18:1), lipid particle (No2) | 2.05e-05 prot_Q9Y827 [cytoplasm] + pmet_r_2343 [lipid particle] → CoA [lipid particle] + phosphatidate (1-18:1, 2-18:1) [lipid particle] | several | - | YEX5_SCHPO | -
r_2320No1: dihydroxyacetone phosphate acyltransferase (16:0), lipid particle (No1) | dihydroxyacetone phosphate [lipid particle] + palmitoyl-CoA [lipid particle] + 0.0017361 prot_Q9P7P0 [cytoplasm] → CoA [lipid particle] + acylglycerone phosphate (16:0) [lipid particle] | several | - | YOL4_SCHPO | -
r_2321No1: dihydroxyacetone phosphate acyltransferase (16:1), lipid particle (No1) | dihydroxyacetone phosphate [lipid particle] + palmitoleoyl-CoA(4-) [lipid particle] + 5.8851e-06 prot_Q9P7P0 [cytoplasm] → CoA [lipid particle] + acylglycerone phosphate (16:1) [lipid particle] | several | - | YOL4_SCHPO | -
r_2322No1: dihydroxyacetone phosphate acyltransferase (18:0), lipid particle (No1) | dihydroxyacetone phosphate [lipid particle] + stearoyl-CoA [lipid particle] + 0.0047081 prot_Q9P7P0 [cytoplasm] → CoA [lipid particle] + acylglycerone phosphate (18:0) [lipid particle] | several | - | YOL4_SCHPO | -
r_2323No1: dihydroxyacetone phosphate acyltransferase (18:1), lipid particle (No1) | dihydroxyacetone phosphate [lipid particle] + oleoyl-CoA [lipid particle] + 0.0037037 prot_Q9P7P0 [cytoplasm] → CoA [lipid particle] + acylglycerone phosphate (18:1) [lipid particle] | several | - | YOL4_SCHPO | -
r_3224No1: DGPP phosphatase (1-16:0, 2-16:1), vacuolar membrane (No1) | H2O [vacuolar membrane] + 1,2-diacylglycerol 3-diphosphate (1-16:0, 2-16:1) [vacuolar membrane] + 7.8468e-07 prot_Q9UUA6 [cytoplasm] → phosphatidate (1-16:0, 2-16:1) [vacuolar membrane] + phosphate [vacuolar membrane] + H+ [vacuolar membrane] | several | - | DPP1_SCHPO | -
r_2352No1: PA phosphatase (1-16:0, 2-16:1), vacuolar membrane (No1) | phosphatidate (1-16:0, 2-16:1) [vacuolar membrane] + H2O [vacuolar membrane] + 7.8468e-07 prot_Q9UUA6 [cytoplasm] → phosphate [vacuolar membrane] + diglyceride (1-16:0, 2-16:1) [vacuolar membrane] | several | - | DPP1_SCHPO | -
r_3225No1: DGPP phosphatase (1-16:1, 2-16:1), vacuolar membrane (No1) | H2O [vacuolar membrane] + 1,2-diacylglycerol 3-diphosphate (1-16:1, 2-16:1) [vacuolar membrane] + 7.8468e-07 prot_Q9UUA6 [cytoplasm] → phosphate [vacuolar membrane] + phosphatidate (1-16:1, 2-16:1) [vacuolar membrane] + H+ [vacuolar membrane] | several | - | DPP1_SCHPO | -
r_2354No1: PA phosphatase (1-16:1, 2-16:1), vacuolar membrane (No1) | H2O [vacuolar membrane] + phosphatidate (1-16:1, 2-16:1) [vacuolar membrane] + 7.8468e-07 prot_Q9UUA6 [cytoplasm] → phosphate [vacuolar membrane] + diglyceride (1-16:1, 2-16:1) [vacuolar membrane] | several | - | DPP1_SCHPO | -
r_3226No1: DGPP phosphatase (1-18:0, 2-16:1), vacuolar membrane (No1) | H2O [vacuolar membrane] + 1,2-diacylglycerol 3-diphosphate (1-18:0, 2-16:1) [vacuolar membrane] + 7.8468e-07 prot_Q9UUA6 [cytoplasm] → phosphate [vacuolar membrane] + phosphatidate (1-18:0, 2-16:1) [vacuolar membrane] + H+ [vacuolar membrane] | several | - | DPP1_SCHPO | -
r_2356No1: PA phosphatase (1-18:0, 2-16:1), vacuolar membrane (No1) | H2O [vacuolar membrane] + phosphatidate (1-18:0, 2-16:1) [vacuolar membrane] + 7.8468e-07 prot_Q9UUA6 [cytoplasm] → phosphate [vacuolar membrane] + diglyceride (1-18:0, 2-16:1) [vacuolar membrane] | several | - | DPP1_SCHPO | -
r_3227No1: DGPP phosphatase (1-18:1, 2-16:1), vacuolar membrane (No1) | H2O [vacuolar membrane] + 1,2-diacylglycerol 3-diphosphate (1-18:1, 2-16:1) [vacuolar membrane] + 7.8468e-07 prot_Q9UUA6 [cytoplasm] → phosphate [vacuolar membrane] + phosphatidate (1-18:1, 2-16:1) [vacuolar membrane] + H+ [vacuolar membrane] | several | - | DPP1_SCHPO | -
r_2358No1: PA phosphatase (1-18:1, 2-16:1), vacuolar membrane (No1) | H2O [vacuolar membrane] + phosphatidate (1-18:1, 2-16:1) [vacuolar membrane] + 7.8468e-07 prot_Q9UUA6 [cytoplasm] → phosphate [vacuolar membrane] + diglyceride (1-18:1, 2-16:1) [vacuolar membrane] | several | - | DPP1_SCHPO | -
r_3228No1: DGPP phosphatase (1-16:0, 2-18:1), vacuolar membrane (No1) | H2O [vacuolar membrane] + 1,2-diacylglycerol 3-diphosphate (1-16:0, 2-18:1) [vacuolar membrane] + 7.8468e-07 prot_Q9UUA6 [cytoplasm] → phosphate [vacuolar membrane] + phosphatidate (1-16:0, 2-18:1) [vacuolar membrane] + H+ [vacuolar membrane] | several | - | DPP1_SCHPO | -
r_2353No1: PA phosphatase (1-16:0, 2-18:1), vacuolar membrane (No1) | H2O [vacuolar membrane] + phosphatidate (1-16:0, 2-18:1) [vacuolar membrane] + 7.8468e-07 prot_Q9UUA6 [cytoplasm] → phosphate [vacuolar membrane] + diglyceride (1-16:0, 2-18:1) [vacuolar membrane] | several | - | DPP1_SCHPO | -
r_3229No1: DGPP phosphatase (1-16:1, 2-18:1), vacuolar membrane (No1) | H2O [vacuolar membrane] + 1,2-diacylglycerol 3-diphosphate (1-16:1, 2-18:1) [vacuolar membrane] + 7.8468e-07 prot_Q9UUA6 [cytoplasm] → phosphate [vacuolar membrane] + phosphatidate (1-16:1, 2-18:1) [vacuolar membrane] + H+ [vacuolar membrane] | several | - | DPP1_SCHPO | -
r_2355No1: PA phosphatase (1-16:1, 2-18:1), vacuolar membrane (No1) | H2O [vacuolar membrane] + phosphatidate (1-16:1, 2-18:1) [vacuolar membrane] + 7.8468e-07 prot_Q9UUA6 [cytoplasm] → phosphate [vacuolar membrane] + diglyceride (1-16:1, 2-18:1) [vacuolar membrane] | several | - | DPP1_SCHPO | -
r_3230No1: DGPP phosphatase (1-18:0, 2-18:1), vacuolar membrane (No1) | H2O [vacuolar membrane] + 1,2-diacylglycerol 3-diphosphate (1-18:0, 2-18:1) [vacuolar membrane] + 7.8468e-07 prot_Q9UUA6 [cytoplasm] → phosphate [vacuolar membrane] + phosphatidate (1-18:0, 2-18:1) [vacuolar membrane] + H+ [vacuolar membrane] | several | - | DPP1_SCHPO | -
r_2357No1: PA phosphatase (1-18:0, 2-18:1), vacuolar membrane (No1) | H2O [vacuolar membrane] + phosphatidate (1-18:0, 2-18:1) [vacuolar membrane] + 7.8468e-07 prot_Q9UUA6 [cytoplasm] → phosphate [vacuolar membrane] + diglyceride (1-18:0, 2-18:1) [vacuolar membrane] | several | - | DPP1_SCHPO | -
r_3231No1: DGPP phosphatase (1-18:1, 2-18:1), vacuolar membrane (No1) | H2O [vacuolar membrane] + 1,2-diacylglycerol 3-diphosphate (1-18:1, 2-18:1) [vacuolar membrane] + 7.8468e-07 prot_Q9UUA6 [cytoplasm] → phosphate [vacuolar membrane] + phosphatidate (1-18:1, 2-18:1) [vacuolar membrane] + H+ [vacuolar membrane] | several | - | DPP1_SCHPO | -
r_2359No1: PA phosphatase (1-18:1, 2-18:1), vacuolar membrane (No1) | H2O [vacuolar membrane] + phosphatidate (1-18:1, 2-18:1) [vacuolar membrane] + 7.8468e-07 prot_Q9UUA6 [cytoplasm] → phosphate [vacuolar membrane] + diglyceride (1-18:1, 2-18:1) [vacuolar membrane] | several | - | DPP1_SCHPO | -
r_3244No1: lysoPA phosphatase (16:0), vacuolar membrane (No1) | H2O [vacuolar membrane] + 1-acyl-sn-glycerol 3-phosphate (16:0) [vacuolar membrane] + 7.8468e-07 prot_Q9UUA6 [cytoplasm] → phosphate [vacuolar membrane] + 1-monoglyceride (16:0) [vacuolar membrane] | several | - | DPP1_SCHPO | -
r_3245No1: lysoPA phosphatase (16:1), vacuolar membrane (No1) | H2O [vacuolar membrane] + 1-acyl-sn-glycerol 3-phosphate (16:1) [vacuolar membrane] + 7.8468e-07 prot_Q9UUA6 [cytoplasm] → phosphate [vacuolar membrane] + 1-monoglyceride (16:1) [vacuolar membrane] | several | - | DPP1_SCHPO | -
r_3246No1: lysoPA phosphatase (18:0), vacuolar membrane (No1) | H2O [vacuolar membrane] + 1-acyl-sn-glycerol 3-phosphate (18:0) [vacuolar membrane] + 7.8468e-07 prot_Q9UUA6 [cytoplasm] → phosphate [vacuolar membrane] + 1-monoglyceride (18:0) [vacuolar membrane] | several | - | DPP1_SCHPO | -
r_3247No1: lysoPA phosphatase (18:1), vacuolar membrane (No1) | H2O [vacuolar membrane] + 1-acyl-sn-glycerol 3-phosphate (18:1) [vacuolar membrane] + 7.8468e-07 prot_Q9UUA6 [cytoplasm] → phosphate [vacuolar membrane] + 1-monoglyceride (18:1) [vacuolar membrane] | several | - | DPP1_SCHPO | -
r_3316No1: PC phospholipase A2 (1-16:0, 2-16:1), lipid particle (No1) | H2O [lipid particle] + phosphatidylcholine (1-16:0, 2-16:1) [lipid particle] + 2.05e-05 prot_Q9Y827 [cytoplasm] → H+ [lipid particle] + palmitoleate [lipid particle] + 1-acylglycerophosphocholine (16:0) [lipid particle] | several | - | YEX5_SCHPO | -
r_3317No1: PC phospholipase A2 (1-16:1, 2-16:1), lipid particle (No1) | H2O [lipid particle] + phosphatidylcholine (1-16:1, 2-16:1) [lipid particle] + 2.05e-05 prot_Q9Y827 [cytoplasm] → H+ [lipid particle] + palmitoleate [lipid particle] + 1-acylglycerophosphocholine (16:1) [lipid particle] | several | - | YEX5_SCHPO | -
r_3318No1: PC phospholipase A2 (1-18:0, 2-16:1), lipid particle (No1) | H2O [lipid particle] + phosphatidylcholine (1-18:0, 2-16:1) [lipid particle] + 2.05e-05 prot_Q9Y827 [cytoplasm] → H+ [lipid particle] + palmitoleate [lipid particle] + 1-acylglycerophosphocholine (18:0) [lipid particle] | several | - | YEX5_SCHPO | -
r_3319No1: PC phospholipase A2 (1-18:1, 2-16:1), lipid particle (No1) | H2O [lipid particle] + phosphatidylcholine (1-18:1, 2-16:1) [lipid particle] + 2.05e-05 prot_Q9Y827 [cytoplasm] → H+ [lipid particle] + palmitoleate [lipid particle] + 1-acylglycerophosphocholine (18:1) [lipid particle] | several | - | YEX5_SCHPO | -
r_3320No1: PC phospholipase A2 (1-16:0, 2-18:1), lipid particle (No1) | H2O [lipid particle] + phosphatidylcholine (1-16:0, 2-18:1) [lipid particle] + 2.05e-05 prot_Q9Y827 [cytoplasm] → H+ [lipid particle] + oleate [lipid particle] + 1-acylglycerophosphocholine (16:0) [lipid particle] | several | - | YEX5_SCHPO | -
r_3321No1: PC phospholipase A2 (1-16:1, 2-18:1), lipid particle (No1) | H2O [lipid particle] + phosphatidylcholine (1-16:1, 2-18:1) [lipid particle] + 2.05e-05 prot_Q9Y827 [cytoplasm] → H+ [lipid particle] + oleate [lipid particle] + 1-acylglycerophosphocholine (16:1) [lipid particle] | several | - | YEX5_SCHPO | -
r_3322No1: PC phospholipase A2 (1-18:0, 2-18:1), lipid particle (No1) | H2O [lipid particle] + phosphatidylcholine (1-18:0, 2-18:1) [lipid particle] + 2.05e-05 prot_Q9Y827 [cytoplasm] → H+ [lipid particle] + oleate [lipid particle] + 1-acylglycerophosphocholine (18:0) [lipid particle] | several | - | YEX5_SCHPO | -
r_3323No1: PC phospholipase A2 (1-18:1, 2-18:1), lipid particle (No1) | H2O [lipid particle] + phosphatidylcholine (1-18:1, 2-18:1) [lipid particle] + 2.05e-05 prot_Q9Y827 [cytoplasm] → H+ [lipid particle] + oleate [lipid particle] + 1-acylglycerophosphocholine (18:1) [lipid particle] | several | - | YEX5_SCHPO | -
r_3324No1: PE phospholipase A2 (1-16:0, 2-16:1), lipid particle (No1) | H2O [lipid particle] + phosphatidylethanolamine (1-16:0, 2-16:1) [lipid particle] + 2.05e-05 prot_Q9Y827 [cytoplasm] → H+ [lipid particle] + palmitoleate [lipid particle] + 1-acylglycerophosphoethanolamine (16:0) [lipid particle] | several | - | YEX5_SCHPO | -
r_3312No1: lysoPE (1-16:0) oleoyl-CoA acyltransferase, lipid particle (No1) | oleoyl-CoA [lipid particle] + 1-acylglycerophosphoethanolamine (16:0) [lipid particle] + 5.623e-07 prot_Q9Y7P3 [cytoplasm] → CoA [lipid particle] + phosphatidylethanolamine (1-16:0, 2-18:1) [lipid particle] | several | - | TLG3_SCHPO | -
r_3328No1: PE phospholipase A2 (1-16:0, 2-18:1), lipid particle (No1) | H2O [lipid particle] + phosphatidylethanolamine (1-16:0, 2-18:1) [lipid particle] + 2.05e-05 prot_Q9Y827 [cytoplasm] → H+ [lipid particle] + oleate [lipid particle] + 1-acylglycerophosphoethanolamine (16:0) [lipid particle] | several | - | YEX5_SCHPO | -
r_3325No1: PE phospholipase A2 (1-16:1, 2-16:1), lipid particle (No1) | H2O [lipid particle] + phosphatidylethanolamine (1-16:1, 2-16:1) [lipid particle] + 2.05e-05 prot_Q9Y827 [cytoplasm] → H+ [lipid particle] + palmitoleate [lipid particle] + 1-acylglycerophosphoethanolamine (16:1) [lipid particle] | several | - | YEX5_SCHPO | -
r_3313No1: lysoPE (1-16:1) oleoyl-CoA acyltransferase, lipid particle (No1) | oleoyl-CoA [lipid particle] + 1-acylglycerophosphoethanolamine (16:1) [lipid particle] + 5.623e-07 prot_Q9Y7P3 [cytoplasm] → CoA [lipid particle] + phosphatidylethanolamine (1-16:1, 2-18:1) [lipid particle] | several | - | TLG3_SCHPO | -
r_3329No1: PE phospholipase A2 (1-16:1, 2-18:1), lipid particle (No1) | H2O [lipid particle] + phosphatidylethanolamine (1-16:1, 2-18:1) [lipid particle] + 2.05e-05 prot_Q9Y827 [cytoplasm] → H+ [lipid particle] + oleate [lipid particle] + 1-acylglycerophosphoethanolamine (16:1) [lipid particle] | several | - | YEX5_SCHPO | -
r_3326No1: PE phospholipase A2 (1-18:0, 2-16:1), lipid particle (No1) | H2O [lipid particle] + phosphatidylethanolamine (1-18:0, 2-16:1) [lipid particle] + 2.05e-05 prot_Q9Y827 [cytoplasm] → H+ [lipid particle] + palmitoleate [lipid particle] + 1-acylglycerophosphoethanolamine (18:0) [lipid particle] | several | - | YEX5_SCHPO | -
r_3314No1: lysoPE (1-18:0) oleoyl-CoA acyltransferase, lipid particle (No1) | oleoyl-CoA [lipid particle] + 1-acylglycerophosphoethanolamine (18:0) [lipid particle] + 5.623e-07 prot_Q9Y7P3 [cytoplasm] → CoA [lipid particle] + phosphatidylethanolamine (1-18:0, 2-18:1) [lipid particle] | several | - | TLG3_SCHPO | -
r_3330No1: PE phospholipase A2 (1-18:0, 2-18:1), lipid particle (No1) | H2O [lipid particle] + phosphatidylethanolamine (1-18:0, 2-18:1) [lipid particle] + 2.05e-05 prot_Q9Y827 [cytoplasm] → H+ [lipid particle] + oleate [lipid particle] + 1-acylglycerophosphoethanolamine (18:0) [lipid particle] | several | - | YEX5_SCHPO | -
r_3327No1: PE phospholipase A2 (1-18:1, 2-16:1), lipid particle (No1) | H2O [lipid particle] + phosphatidylethanolamine (1-18:1, 2-16:1) [lipid particle] + 2.05e-05 prot_Q9Y827 [cytoplasm] → H+ [lipid particle] + palmitoleate [lipid particle] + 1-acylglycerophosphoethanolamine (18:1) [lipid particle] | several | - | YEX5_SCHPO | -
r_3315No1: lysoPE (1-18:1) oleoyl-CoA acyltransferase, lipid particle (No1) | oleoyl-CoA [lipid particle] + 1-acylglycerophosphoethanolamine (18:1) [lipid particle] + 5.623e-07 prot_Q9Y7P3 [cytoplasm] → CoA [lipid particle] + phosphatidylethanolamine (1-18:1, 2-18:1) [lipid particle] | several | - | TLG3_SCHPO | -
r_3331No1: PE phospholipase A2 (1-18:1, 2-18:1), lipid particle (No1) | H2O [lipid particle] + phosphatidylethanolamine (1-18:1, 2-18:1) [lipid particle] + 2.05e-05 prot_Q9Y827 [cytoplasm] → H+ [lipid particle] + oleate [lipid particle] + 1-acylglycerophosphoethanolamine (18:1) [lipid particle] | several | - | YEX5_SCHPO | -
r_2400No1: diacylglycerol acyltransferase (1-16:0, 2-16:1, 3-16:0), lipid particle (No1) | palmitoyl-CoA [lipid particle] + diglyceride (1-16:0, 2-16:1) [lipid particle] + 0.00032051 prot_O74850 [cytoplasm] → CoA [lipid particle] + triglyceride (1-16:0, 2-16:1, 3-16:0) [lipid particle] | several | - | DGAT2_SCHPO | -
arm_r_3264: TAG lipase (1-16:0, 2-16:1, 3-16:0), lipid particle (arm) | triglyceride (1-16:0, 2-16:1, 3-16:0) + H2O → pmet_r_3264 | lipid particle | - | YDJ8_SCHPO or YEX5_SCHPO or TLG3_SCHPO or ATG15_SCHPO | -
r_3264No1: TAG lipase (1-16:0, 2-16:1, 3-16:0), lipid particle (No1) | pmet_r_3264 [lipid particle] + 2.3721e-07 prot_P87056 [cytoplasm] → H+ [lipid particle] + palmitate [lipid particle] + diglyceride (1-16:0, 2-16:1) [lipid particle] | several | - | YDJ8_SCHPO | -
r_2408No1: diacylglycerol acyltransferase (1-16:0, 2-16:1, 3-16:1), lipid particle (No1) | palmitoleoyl-CoA(4-) [lipid particle] + diglyceride (1-16:0, 2-16:1) [lipid particle] + 0.00032051 prot_O74850 [cytoplasm] → CoA [lipid particle] + triglyceride (1-16:0, 2-16:1, 3-16:1) [lipid particle] | several | - | DGAT2_SCHPO | -
arm_r_3265: TAG lipase (1-16:0, 2-16:1, 3-16:1), lipid particle (arm) | triglyceride (1-16:0, 2-16:1, 3-16:1) + H2O → pmet_r_3265 | lipid particle | - | YDJ8_SCHPO or YEX5_SCHPO or TLG3_SCHPO | -
r_3265No1: TAG lipase (1-16:0, 2-16:1, 3-16:1), lipid particle (No1) | 2.3721e-07 prot_P87056 [cytoplasm] + pmet_r_3265 [lipid particle] → H+ [lipid particle] + palmitoleate [lipid particle] + diglyceride (1-16:0, 2-16:1) [lipid particle] | several | - | YDJ8_SCHPO | -
r_2416No1: diacylglycerol acyltransferase (1-16:0, 2-16:1, 3-18:0), lipid particle (No1) | stearoyl-CoA [lipid particle] + diglyceride (1-16:0, 2-16:1) [lipid particle] + 0.00032051 prot_O74850 [cytoplasm] → CoA [lipid particle] + triglyceride (1-16:0, 2-16:1, 3-18:0) [lipid particle] | several | - | DGAT2_SCHPO | -
arm_r_3266: TAG lipase (1-16:0, 2-16:1, 3-18:0), lipid particle (arm) | triglyceride (1-16:0, 2-16:1, 3-18:0) + H2O → pmet_r_3266 | lipid particle | - | YDJ8_SCHPO or YEX5_SCHPO or TLG3_SCHPO | -
r_3266No1: TAG lipase (1-16:0, 2-16:1, 3-18:0), lipid particle (No1) | 2.3721e-07 prot_P87056 [cytoplasm] + pmet_r_3266 [lipid particle] → H+ [lipid particle] + stearate [lipid particle] + diglyceride (1-16:0, 2-16:1) [lipid particle] | several | - | YDJ8_SCHPO | -
r_2424No1: diacylglycerol acyltransferase (1-16:0, 2-16:1, 3-18:1), lipid particle (No1) | oleoyl-CoA [lipid particle] + diglyceride (1-16:0, 2-16:1) [lipid particle] + 0.00032051 prot_O74850 [cytoplasm] → CoA [lipid particle] + triglyceride (1-16:0, 2-16:1, 3-18:1) [lipid particle] | several | - | DGAT2_SCHPO | -
arm_r_3267: TAG lipase (1-16:0, 2-16:1, 3-18:1), lipid particle (arm) | triglyceride (1-16:0, 2-16:1, 3-18:1) + H2O → pmet_r_3267 | lipid particle | - | YDJ8_SCHPO or YEX5_SCHPO or TLG3_SCHPO | -
r_3267No1: TAG lipase (1-16:0, 2-16:1, 3-18:1), lipid particle (No1) | 2.3721e-07 prot_P87056 [cytoplasm] + pmet_r_3267 [lipid particle] → H+ [lipid particle] + oleate [lipid particle] + diglyceride (1-16:0, 2-16:1) [lipid particle] | several | - | YDJ8_SCHPO | -
r_3296No1: DAG lipase (1-16:0, 2-16:1), lipid particle (No1) | diglyceride (1-16:0, 2-16:1) [lipid particle] + H2O [lipid particle] + 5.623e-07 prot_Q9Y7P3 [cytoplasm] → H+ [lipid particle] + palmitoleate [lipid particle] + 1-monoglyceride (16:0) [lipid particle] | several | - | TLG3_SCHPO | -
r_3308No1: MAG lipase (1-16:0), lipid particle (No1) | H2O [lipid particle] + 1-monoglyceride (16:0) [lipid particle] + 0.00024582 prot_O94305 [cytoplasm] → H+ [lipid particle] + palmitate [lipid particle] + glycerol [lipid particle] | several | - | MGLL_SCHPO | -
r_3267No2: TAG lipase (1-16:0, 2-16:1, 3-18:1), lipid particle (No2) | 2.05e-05 prot_Q9Y827 [cytoplasm] + pmet_r_3267 [lipid particle] → H+ [lipid particle] + oleate [lipid particle] + diglyceride (1-16:0, 2-16:1) [lipid particle] | several | - | YEX5_SCHPO | -
r_3267No3: TAG lipase (1-16:0, 2-16:1, 3-18:1), lipid particle (No3) | 5.623e-07 prot_Q9Y7P3 [cytoplasm] + pmet_r_3267 [lipid particle] → H+ [lipid particle] + oleate [lipid particle] + diglyceride (1-16:0, 2-16:1) [lipid particle] | several | - | TLG3_SCHPO | -
r_3266No2: TAG lipase (1-16:0, 2-16:1, 3-18:0), lipid particle (No2) | 2.05e-05 prot_Q9Y827 [cytoplasm] + pmet_r_3266 [lipid particle] → H+ [lipid particle] + stearate [lipid particle] + diglyceride (1-16:0, 2-16:1) [lipid particle] | several | - | YEX5_SCHPO | -
r_3266No3: TAG lipase (1-16:0, 2-16:1, 3-18:0), lipid particle (No3) | 5.623e-07 prot_Q9Y7P3 [cytoplasm] + pmet_r_3266 [lipid particle] → H+ [lipid particle] + stearate [lipid particle] + diglyceride (1-16:0, 2-16:1) [lipid particle] | several | - | TLG3_SCHPO | -
r_3265No2: TAG lipase (1-16:0, 2-16:1, 3-16:1), lipid particle (No2) | 2.05e-05 prot_Q9Y827 [cytoplasm] + pmet_r_3265 [lipid particle] → H+ [lipid particle] + palmitoleate [lipid particle] + diglyceride (1-16:0, 2-16:1) [lipid particle] | several | - | YEX5_SCHPO | -
r_3265No3: TAG lipase (1-16:0, 2-16:1, 3-16:1), lipid particle (No3) | 5.623e-07 prot_Q9Y7P3 [cytoplasm] + pmet_r_3265 [lipid particle] → H+ [lipid particle] + palmitoleate [lipid particle] + diglyceride (1-16:0, 2-16:1) [lipid particle] | several | - | TLG3_SCHPO | -
r_3264No2: TAG lipase (1-16:0, 2-16:1, 3-16:0), lipid particle (No2) | 2.05e-05 prot_Q9Y827 [cytoplasm] + pmet_r_3264 [lipid particle] → H+ [lipid particle] + palmitate [lipid particle] + diglyceride (1-16:0, 2-16:1) [lipid particle] | several | - | YEX5_SCHPO | -
r_3264No3: TAG lipase (1-16:0, 2-16:1, 3-16:0), lipid particle (No3) | pmet_r_3264 [lipid particle] + 5.623e-07 prot_Q9Y7P3 [cytoplasm] → H+ [lipid particle] + palmitate [lipid particle] + diglyceride (1-16:0, 2-16:1) [lipid particle] | several | - | TLG3_SCHPO | -
r_3264No4: TAG lipase (1-16:0, 2-16:1, 3-16:0), lipid particle (No4) | pmet_r_3264 [lipid particle] + 5.623e-07 prot_O13934 [cytoplasm] → H+ [lipid particle] + palmitate [lipid particle] + diglyceride (1-16:0, 2-16:1) [lipid particle] | several | - | ATG15_SCHPO | -
r_2401No1: diacylglycerol acyltransferase (1-16:0, 2-18:1, 3-16:0), lipid particle (No1) | palmitoyl-CoA [lipid particle] + diglyceride (1-16:0, 2-18:1) [lipid particle] + 0.00032051 prot_O74850 [cytoplasm] → CoA [lipid particle] + triglyceride (1-16:0, 2-18:1, 3-16:0) [lipid particle] | several | - | DGAT2_SCHPO | -
arm_r_3280: TAG lipase (1-16:0, 2-18:1, 3-16:0), lipid particle (arm) | triglyceride (1-16:0, 2-18:1, 3-16:0) + H2O → pmet_r_3280 | lipid particle | - | YDJ8_SCHPO or YEX5_SCHPO or TLG3_SCHPO | -
r_3280No1: TAG lipase (1-16:0, 2-18:1, 3-16:0), lipid particle (No1) | 2.3721e-07 prot_P87056 [cytoplasm] + pmet_r_3280 [lipid particle] → H+ [lipid particle] + palmitate [lipid particle] + diglyceride (1-16:0, 2-18:1) [lipid particle] | several | - | YDJ8_SCHPO | -
r_2409No1: diacylglycerol acyltransferase (1-16:0, 2-18:1, 3-16:1), lipid particle (No1) | palmitoleoyl-CoA(4-) [lipid particle] + diglyceride (1-16:0, 2-18:1) [lipid particle] + 0.00032051 prot_O74850 [cytoplasm] → CoA [lipid particle] + triglyceride (1-16:0, 2-18:1, 3-16:1) [lipid particle] | several | - | DGAT2_SCHPO | -
arm_r_3281: TAG lipase (1-16:0, 2-18:1, 3-16:1), lipid particle (arm) | triglyceride (1-16:0, 2-18:1, 3-16:1) + H2O → pmet_r_3281 | lipid particle | - | YDJ8_SCHPO or YEX5_SCHPO or TLG3_SCHPO | -
r_3281No1: TAG lipase (1-16:0, 2-18:1, 3-16:1), lipid particle (No1) | 2.3721e-07 prot_P87056 [cytoplasm] + pmet_r_3281 [lipid particle] → H+ [lipid particle] + palmitoleate [lipid particle] + diglyceride (1-16:0, 2-18:1) [lipid particle] | several | - | YDJ8_SCHPO | -
r_2417No1: diacylglycerol acyltransferase (1-16:0, 2-18:1, 3-18:0), lipid particle (No1) | stearoyl-CoA [lipid particle] + diglyceride (1-16:0, 2-18:1) [lipid particle] + 0.00032051 prot_O74850 [cytoplasm] → CoA [lipid particle] + triglyceride (1-16:0, 2-18:1, 3-18:0) [lipid particle] | several | - | DGAT2_SCHPO | -
arm_r_3282: TAG lipase (1-16:0, 2-18:1, 3-18:0), lipid particle (arm) | triglyceride (1-16:0, 2-18:1, 3-18:0) + H2O → pmet_r_3282 | lipid particle | - | YDJ8_SCHPO or YEX5_SCHPO or TLG3_SCHPO | -
r_3282No1: TAG lipase (1-16:0, 2-18:1, 3-18:0), lipid particle (No1) | 2.3721e-07 prot_P87056 [cytoplasm] + pmet_r_3282 [lipid particle] → H+ [lipid particle] + stearate [lipid particle] + diglyceride (1-16:0, 2-18:1) [lipid particle] | several | - | YDJ8_SCHPO | -
r_2425No1: diacylglycerol acyltransferase (1-16:0, 2-18:1, 3-18:1), lipid particle (No1) | oleoyl-CoA [lipid particle] + diglyceride (1-16:0, 2-18:1) [lipid particle] + 0.00032051 prot_O74850 [cytoplasm] → CoA [lipid particle] + triglyceride (1-16:0, 2-18:1, 3-18:1) [lipid particle] | several | - | DGAT2_SCHPO | -
arm_r_3283: TAG lipase (1-16:0, 2-18:1, 3-18:1), lipid particle (arm) | triglyceride (1-16:0, 2-18:1, 3-18:1) + H2O → pmet_r_3283 | lipid particle | - | YDJ8_SCHPO or YEX5_SCHPO or TLG3_SCHPO | -
r_3283No1: TAG lipase (1-16:0, 2-18:1, 3-18:1), lipid particle (No1) | 2.3721e-07 prot_P87056 [cytoplasm] + pmet_r_3283 [lipid particle] → H+ [lipid particle] + oleate [lipid particle] + diglyceride (1-16:0, 2-18:1) [lipid particle] | several | - | YDJ8_SCHPO | -
r_3300No1: DAG lipase (1-16:0, 2-18:1), lipid particle (No1) | diglyceride (1-16:0, 2-18:1) [lipid particle] + H2O [lipid particle] + 5.623e-07 prot_Q9Y7P3 [cytoplasm] → H+ [lipid particle] + oleate [lipid particle] + 1-monoglyceride (16:0) [lipid particle] | several | - | TLG3_SCHPO | -
r_3283No2: TAG lipase (1-16:0, 2-18:1, 3-18:1), lipid particle (No2) | 2.05e-05 prot_Q9Y827 [cytoplasm] + pmet_r_3283 [lipid particle] → H+ [lipid particle] + oleate [lipid particle] + diglyceride (1-16:0, 2-18:1) [lipid particle] | several | - | YEX5_SCHPO | -
r_3283No3: TAG lipase (1-16:0, 2-18:1, 3-18:1), lipid particle (No3) | 5.623e-07 prot_Q9Y7P3 [cytoplasm] + pmet_r_3283 [lipid particle] → H+ [lipid particle] + oleate [lipid particle] + diglyceride (1-16:0, 2-18:1) [lipid particle] | several | - | TLG3_SCHPO | -
r_3282No2: TAG lipase (1-16:0, 2-18:1, 3-18:0), lipid particle (No2) | 2.05e-05 prot_Q9Y827 [cytoplasm] + pmet_r_3282 [lipid particle] → H+ [lipid particle] + stearate [lipid particle] + diglyceride (1-16:0, 2-18:1) [lipid particle] | several | - | YEX5_SCHPO | -
r_3282No3: TAG lipase (1-16:0, 2-18:1, 3-18:0), lipid particle (No3) | 5.623e-07 prot_Q9Y7P3 [cytoplasm] + pmet_r_3282 [lipid particle] → H+ [lipid particle] + stearate [lipid particle] + diglyceride (1-16:0, 2-18:1) [lipid particle] | several | - | TLG3_SCHPO | -
r_3281No2: TAG lipase (1-16:0, 2-18:1, 3-16:1), lipid particle (No2) | 2.05e-05 prot_Q9Y827 [cytoplasm] + pmet_r_3281 [lipid particle] → H+ [lipid particle] + palmitoleate [lipid particle] + diglyceride (1-16:0, 2-18:1) [lipid particle] | several | - | YEX5_SCHPO | -
r_3281No3: TAG lipase (1-16:0, 2-18:1, 3-16:1), lipid particle (No3) | 5.623e-07 prot_Q9Y7P3 [cytoplasm] + pmet_r_3281 [lipid particle] → H+ [lipid particle] + palmitoleate [lipid particle] + diglyceride (1-16:0, 2-18:1) [lipid particle] | several | - | TLG3_SCHPO | -